Regulon: BnaC06g42740D targets (part 2 of 2)
Species: Brassica napus
Database: PlantRegMap
Method: promoter motif matches that lie in conserved elements or pass the FunTFBS conservation filter

Targets with a functional binding site (FunTFBS), continued:
BnaA09g11330D, BnaC08g29920D, BnaC06g35430D, BnaA09g54550D, BnaCnng39690D, BnaCnng77580D, BnaA06g16300D, BnaC03g63640D, BnaA04g02800D, BnaC08g24910D, BnaA07g31900D, BnaA06g37090D, BnaA09g11700D, BnaC04g25970D, BnaCnng60390D, BnaA05g16920D, BnaC03g39670D, BnaC07g10780D, BnaC04g48570D, BnaA07g20170D, BnaC05g50820D, BnaC01g08200D, BnaA03g47260D, BnaC03g55430D, BnaA05g03310D,
BnaC08g44250D, BnaC01g03320D, BnaC04g02040D, BnaA01g04750D, BNAA03G00540D, BnaC04g19360D, BnaA05g33310D, BNAA06G07530D, BnaA06g31690D, BnaC09g43170D, BnaAnng14470D, BnaA04g17150D, BnaA02g10030D, BnaA10g07040D, BnaAnng37260D, BnaA03g21340D, BnaC06g22290D, BnaC02g35630D, BnaCnng06440D, BnaC02g18090D, BnaA01g02620D, BnaCnng57180D, BnaC04g32870D, BnaA09g00350D, BnaC03g07850D,
BNAC02G21400D, BnaC04g50010D, BnaA06g34330D, BnaA09g36410D, BnaC04g28550D, BnaC07g41830D, BnaC04g12180D, BnaA01g09480D, BnaCnng14270D, BnaA05g34270D, BnaC08g17200D, BnaA04g02600D, BnaA09g12350D, BnaC09g23490D, BnaC08g30720D, BnaA10g24750D, BnaA03g45260D, BnaC01g04210D, BnaA10g03170D, BnaCnng75710D, BnaA03g43560D, BnaC03g57390D, BnaC09g07740D, BnaC06g19990D, BnaC05g50860D,
BnaC05g19820D, BnaA03g53550D, BnaC02g00710D, BnaA03g02520D, BnaCnng02170D, BnaA05g01430D, BnaA07g36160D, BnaC05g02630D, BNAC01G21310D, BnaC05g20850D, BnaA09g02720D, BnaA06g35230D, BnaAnng15760D, BnaC08g35160D, BnaCnng07470D, BnaCnng35860D, BnaC09g50990D, BnaC02g17200D, BnaA01g09060D, BnaA03g51880D, BnaC02g20910D, BnaA03g39820D, BnaA08g13180D, BnaC01g21620D, BnaA04g10430D,
BnaC08g00620D, BnaA02g07580D, BNAC02G43460D, BNAC08G11100D, BnaA10g08500D, BnaC01g35490D, BnaC09g32560D, BnaC05g42240D, BnaC09g36210D, BnaCnng03420D, BnaAnng10440D, BnaCnng50490D, BnaC02g16560D, BnaCnng05140D, BnaC05g52200D, BnaAnng08260D, BnaC05g37310D, BnaCnng57370D, BnaA07g23890D, BnaA04g12480D, BnaCnng43870D, BnaC01g03510D, BnaC01g13850D, BnaC04g55270D, BnaC05g05200D,
BnaA07g34700D, BnaA08g09830D, BnaAnng08290D, BnaA02g19260D, BnaCnng10240D, BnaAnng41140D, BnaA06g27360D, BnaC03g43490D, BnaC08g38720D, BnaA08g17080D, BnaA08g03770D, BnaC04g07140D, BnaA04g19000D, BnaC01g17850D, BnaC04g08620D, BnaA02g27690D, BnaCnng70820D, BnaA08g00840D, BnaC07g40130D, BnaA09g02570D, BnaA10g20040D, BnaA08g13190D, BnaA01g15740D, BnaC07g46140D, BnaA06g21460D,
BnaC01g23340D, BnaA10g30230D, BnaC05g03960D, BnaA03g07000D, BnaC01g35180D, BnaA06g20960D, BNAC07G19550D, BnaA03g19760D, BnaC02g10820D, BNAA06G30190D, BnaC07g06120D, BnaC09g38420D, BnaA05g08570D, BnaA03g46780D, BnaC09g38050D, BnaA10g28380D, BnaAnng19120D, BnaA09g05540D, BnaC05g49230D, BnaA04g26130D, BnaC07g26530D, BnaA04g14530D, BnaA09g54430D, BnaA05g35120D, BnaCnng41520D,
BnaC05g45910D, BnaAnng00580D, BnaA06g11930D, BnaA08g00250D, BnaA01g30960D, BnaC09g02470D, BnaCnng59530D, BnaA02g21650D, BnaC09g26820D, BnaCnng23570D, BnaC08g36380D, BnaC01g26530D, BnaA09g18140D, BnaA05g35310D, BnaC06g32550D, BnaA10g09500D, BnaC03g17070D, BnaCnng62320D, BnaC08g37870D, BnaA01g01360D, BnaC03g58490D, BnaA09g32330D, BnaC02g25150D, BnaC07g15850D, BnaCnng16950D,
BnaC04g02370D, BnaAnng03880D, BnaC01g31020D, BnaA03g39840D, BnaA03g41810D, BnaC09g01390D, BnaCnng65210D, BnaC02g09760D, BnaA05g10900D, BnaA01g06110D, BNAA10G27970D, BnaA06g14040D, BnaC08g03060D, BnaC06g36100D, BnaC09g41590D, BnaCnng27470D, BnaCnng25780D, BnaA01g01690D, BnaC08g38990D, BnaA02g29270D, BNAC06G08460D, BnaA01g17770D, BnaA10g24030D, BnaA10g09360D, BnaA09g28630D,
BnaCnng77180D, BnaC03g35310D, BnaC04g55260D, BnaC02g42760D, BnaA02g29980D, BnaC05g52260D, BnaC04g12910D, BNAA10G17090D, BnaA07g27900D, BnaA06g00900D, BnaC04g51620D, BnaC08g07080D, BnaC03g71100D, BnaC06g28960D, BnaC07g12290D, BnaC04g43290D, BnaC07g22390D, BnaA03g57840D, BnaCnng02940D, BnaC06g34120D, BnaA02g03750D, BnaA01g08870D, BnaA02g23340D, BnaC03g01360D, BnaA07g15230D,
BnaA09g46830D, BnaA01g12020D, BnaA05g03580D, BnaC08g02470D, BnaA10g21900D, BnaA08g00520D, BnaC03g34860D, BnaC05g04490D, BnaCnng59220D, BnaA03g29440D, BnaC02g32630D, BnaC01g00800D, BnaC03g41130D, BnaA08g21110D, BnaCnng33310D, BnaA04g17270D, BNAA07G30660D, BnaA03g21300D, BnaA09g52990D, BnaC02g07900D, BnaC03g70070D, BnaC09g37550D, BnaA06g32730D, BnaC04g35150D, BnaA09g16490D,
BnaCnng01200D, BnaA01g01090D, BnaC01g18750D, BnaA03g04650D, BnaCnng15720D, BnaC06g24170D, BNAC07G44010D, BnaC04g10190D, BNAA08G13080D, BnaC02g23650D, BnaA07g16340D, BnaC06g39310D, BnaCnng59550D, BnaC07g24010D, BnaA07g20430D, BnaA04g27160D, BnaCnng03210D, BnaC05g08510D, BnaC04g39650D, BnaC05g15600D, BnaC03g33840D, BnaA09g23190D, BnaA03g39810D, BnaC05g19720D, BnaC05g13270D,
BnaC07g21750D, BnaA07g22100D, BnaCnng41510D, BnaA03g56400D, BnaA07g20420D, BnaA10g24110D, BnaC07g27560D, BnaC01g24600D, BnaCnng12540D, BnaA01g06630D, BnaA07g32790D, BnaA03g43480D, BnaA05g09280D, BnaC06g26940D, BnaC04g28190D, BNAA08G15520D, BnaC06g38870D, BnaA09g13790D, BnaC07g08450D, BnaC05g02340D, BnaA10g07730D, BnaC05g36730D, BnaA08g18030D, BnaC05g35890D, BnaA03g51970D,
BnaA03g00740D, BnaA03g16470D, BnaA05g06540D, BnaA08g01510D, BnaC07g41200D, BnaCnng25540D, BnaC06g34100D, BnaA09g26470D, BnaC08g48230D, BnaC07g30810D, BnaA02g18100D, BnaC09g26260D, BnaC06g12530D, BnaA03g11800D, BnaC09g26090D, BnaC08g38140D, BnaA04g11210D, BnaA07g14440D, BnaA07g19690D, BnaA05g05720D, BnaA06g04730D, BnaA02g26100D, BnaC02g33440D, BnaCnng34550D, BnaC04g09240D,
BnaC01g28740D, BnaC02g11760D, BnaC03g71090D, BnaC07g29020D, BnaCnng13140D, BnaA03g11430D, BnaA08g14070D, BnaA08g26370D, BnaC02g12260D, BnaA01g02100D, BnaA06g30590D, BnaC03g72310D, BnaCnng37070D, BnaA02g26260D, BnaC02g02920D, BnaC09g01140D, BnaC03g34380D, BNAA07G08040D, BnaAnng24290D, BnaA05g03710D, BnaAnng09120D, BnaC06g24320D, BnaC06g12590D, BnaA08g29430D, BnaC05g42790D,
BnaA10g16860D, BnaA05g22650D, BnaA06g40780D, BnaA07g27130D, BnaC02g13570D, BnaCnng72050D, BnaC09g46850D, BnaA03g55810D, BnaA01g31130D, BnaC04g02980D, BnaC04g02330D, BnaC03g63770D, BnaC02g30750D, BnaA10g22160D, BnaA05g02450D, BNAC06G19390D, BnaA07g38460D, BnaA08g13960D, BnaA01g27610D, BnaA03g34820D, BnaC04g09330D, BnaC06g32810D, BnaC04g51700D, BnaA03g43080D, BnaC08g35830D,
BnaC03g37100D, BnaA01g11550D, BNAC06G38680D, BnaC05g44070D, BnaA09g45060D, BnaC02g12430D, BnaC05g38560D, BnaC05g49300D, BnaC03g25170D, BnaA09g23830D, BnaA07g09380D, BnaCnng08700D, BnaCnng44400D, BnaA07g00180D, BnaA09g12520D, BnaA03g11880D, BnaA06g27540D, BnaC04g16140D, BnaA03g25740D, BnaCnng11340D, BnaA08g26750D, BNAA03G55420D, BnaA09g47700D, BnaC05g31440D, BnaCnng61510D,
BNAC05G40230D, BnaA06g40210D, BnaA09g14960D, BnaA08g07760D, BnaA07g28510D, BnaA02g28730D, BnaCnng45140D, BnaC06g43210D, BnaC02g36350D, BnaA05g36590D, BnaCnng70020D, BnaCnng13510D, BnaC04g46000D, BnaCnng06460D, BnaA03g11010D, BnaC01g11190D, BnaC03g26190D, BnaA06g21700D, BnaA03g52020D, BnaA04g27710D, BNAC05G12870D, BnaA10g00770D, BnaA06g28980D, BnaA01g18730D, BnaA06g03860D,
BnaC08g49840D, BnaC09g39870D, BnaAnng10520D, BnaA10g06580D, BnaA10g09980D, BnaA03g43350D, BnaC07g13110D, BnaC03g40810D, BnaC06g30570D, BnaA07g34930D, BnaC03g12810D, BnaA05g08140D, BnaC08g05230D, BnaA06g29100D, BnaC05g40530D, BnaA06g02630D, BnaA02g34040D, BnaA05g12300D, BnaA04g25440D, BnaCnng28280D, BnaC05g04640D, BnaC04g41820D, BnaA08g00820D, BnaA06g06850D, BnaC03g06970D,
BnaA03g50900D, BnaC02g28510D, BnaA05g23610D, BnaA07g24110D, BnaA02g00860D, BnaC05g06190D, BnaA01g12140D, BnaA09g07590D, BnaA09g54740D, BnaC09g23100D, BnaC01g17610D, BnaC04g00420D, BnaC07g34870D, BnaC09g49710D, BnaA05g29520D, BnaA10g10960D, BnaC02g36270D, BnaA03g43730D, BnaC04g22080D, BnaC05g49990D, BnaA07g31820D, BnaA10g28850D, BnaA07g27840D, BnaAnng06460D, BnaC09g46860D,
BnaA02g25040D, BnaA01g26040D, BnaC03g38250D, BNAC09G07050D, BnaA03g05160D, BnaA03g12780D, BnaC05g05320D, BnaC03g38220D, BnaC07g24000D, BnaC05g46280D, BnaC02g22630D, BnaCnng26550D, BnaCnng46030D, BnaC07g12550D, BnaC05g00870D, BnaA02g25380D, BnaC07g10840D, BnaC06g38340D, BnaA10g15870D, BnaA01g04670D, BnaC02g11800D, BnaA03g40890D, BnaAnng06580D, BnaC01g18250D, BnaA08g28300D,
BnaC03g34570D, BnaA02g27680D, BnaC03g38200D, BnaA09g55190D, BnaC03g51350D, BnaCnng72430D, BnaA04g21980D, BnaA04g04600D, BnaC09g51100D, BnaC07g08520D, BnaAnng04110D, BnaA05g29840D, BnaC02g15230D, BnaA07g00070D, BnaC03g56000D, BnaC08g20120D, BnaA01g00150D, BnaA05g23380D, BnaC08g32030D, BNAA09G26990D, BnaC08g35650D, BnaC01g14240D, BnaC01g01080D, BnaA06g37940D, BnaA03g49460D,
BnaC05g45700D, BnaA03g00780D, BnaA05g29710D, BnaA03g35660D, BnaC09g19570D, BnaC07g30270D, BnaA07g36690D, BnaCnng04420D, BnaA08g17980D, BnaC01g04910D, BnaCnng16940D, BnaC09g13580D, BnaA10g14470D, BnaC08g26200D, BnaC03g00740D, BnaC04g39380D, BnaC04g30800D, BnaA03g55130D, BnaA10g02900D, BnaC03g68090D, BnaC01g09550D, BnaC05g05960D, BnaA08g11180D, BnaC01g37540D, BnaA02g26610D,
BnaA10g16760D, BnaC08g32190D, BnaCnng62600D, BnaA03g47880D, BnaC09g32650D, BnaA09g56690D, BnaA10g21180D, BNACNNG38040D, BnaC09g35170D, BnaA04g13050D, BnaA08g30600D, BnaA03g12690D, BnaC09g32160D, BnaA10g15510D, BnaA01g23930D, BnaAnng26550D, BnaA03g09790D, BnaA01g16720D, BnaC02g42820D, BnaA03g09560D, BnaAnng25820D, BnaC05g33710D, BnaA08g30570D, BnaA07g07410D, BnaC06g12420D,
BnaA01g12490D, BnaA01g02280D, BnaA03g01010D, BNAA01G17130D, BnaC06g33590D, BnaC03g63630D, BnaA08g10340D, BnaA02g09690D, BnaCnng23370D, BnaA08g12900D, BnaA10g15180D, BnaC07g32630D, BnaA07g37000D, BnaA01g12170D, BNAA07G29780D, BnaCnng61610D, BnaAnng41150D, BnaA07g13670D, BnaC05g47050D, BnaC07g42710D, BnaC01g24300D, BnaA04g23860D, BnaA08g17430D, BnaC03g28340D, BnaA04g22450D,
BnaA01g15380D, BnaA02g07310D, BnaC05g48190D, BnaA03g42900D, BnaC03g76870D, BnaA03g60170D, BnaC04g09660D, BnaA05g02350D, BnaC07g23100D, BnaAnng14080D, BnaA01g00760D, BnaA07g17180D, BnaA04g02350D, BnaC07g47400D, BNAC03G69880D, BnaA01g29680D, BnaA10g25630D, BnaC08g15280D, BnaUnng03130D, BnaCnng34300D, BnaA09g02650D, BnaA07g20530D, BnaCnng18680D, BnaC04g38520D, BnaC06g19840D,
BnaA05g18070D, BnaC05g06200D, BnaA09g44060D, BnaA02g11870D, BnaC07g26620D, BnaC08g35440D, BnaC08g18190D, BnaC04g02190D, BnaA05g06120D, BnaA06g05520D, BnaA05g24610D, BnaAnng05360D, BnaA02g36210D, BnaC07g42780D, BnaA07g15470D, BnaA03g28280D, BnaAnng15770D, BnaC03g01090D, BnaC08g28900D, BnaC08g21730D, BnaC07g48490D, BnaA06g05560D, BnaC06g39850D, BnaC05g47160D, BnaC04g56840D,
BnaC02g19190D, BnaC05g20230D, BnaA06g20110D, BnaA08g23240D, BnaC02g45780D, BNAANNG16210D, BnaA07g08450D, BnaC01g37330D, BnaA06g00200D, BnaAnng16010D, BnaC03g73080D, BnaC08g49790D, BnaCnng18910D, BnaC08g25870D, BnaC03g44800D, BnaA04g01190D, BnaCnng64910D, BnaC07g45050D, BnaC02g06700D, BNAC01G05100D, BnaC03g22200D, BnaA09g53130D, BnaCnng20130D, BnaAnng34740D, BnaA07g06530D,
BnaA09g26450D, BnaC07g35060D, BnaA02g26690D, BnaC03g39820D, BnaA07g20640D, BnaA04g13130D, BnaA03g47200D, BnaCnng02340D, BnaC09g09140D, BnaC08g17850D, BnaA10g16270D, BNAC09G45360D, BnaC03g42040D, BnaA04g10610D, BnaUnng01800D, BnaA03g35310D, BnaC09g30270D, BnaC09g33690D, BnaA05g33940D, BnaCnng62710D, BnaC05g29870D, BnaC06g42890D, BnaC02g05910D, BnaA03g51890D, BNAA04G13840D,
BnaC09g02170D, BnaCnng47880D, BnaC07g37570D, BnaA07g26250D, BnaA02g20740D, BnaC07g37230D, BnaC05g49490D, BnaA08g19800D, BnaA10g00810D, BnaA01g16070D, BnaA09g30180D, BnaC04g17230D, BnaA03g11500D, BnaA05g23310D, BnaA04g00580D, BnaC09g06600D, BnaC08g38980D, BnaC01g10160D, BnaCnng75720D, BNAA01G08680D, BnaC01g11150D, BNAC04G11120D, BnaA08g07240D, BnaCnng72030D, BnaAnng27480D,
BnaCnng31410D, BnaCnng10460D, BnaA10g26910D, BnaA04g25360D, BnaA06g39580D, BnaA03g47270D, BnaC01g21730D, BnaA08g21100D, BnaA07g09320D, BnaA02g02510D, BnaA03g30940D, BnaC06g03470D, BnaAnng30450D, BnaC08g04340D, BnaAnng06380D, BnaC03g65320D, BnaA05g13990D, BnaA05g11980D, BnaA03g01050D, BnaC08g19200D, BnaCnng18010D, BnaA02g15690D, BnaA10g20130D, BnaC03g39660D, BnaA07g37810D,
BnaC01g06010D, BnaC06g34050D, BnaA01g21220D, BnaA03g41640D, BnaA07g37550D, BnaA03g36940D, BnaA09g37580D, BNAC09G44880D, BnaA05g15090D, BnaC04g24820D, BnaA05g06670D, BnaC05g28700D, BnaC08g27410D, BnaC05g44450D, BnaA03g24840D, BnaC05g17440D, BnaC04g34290D, BnaA10g22730D, BnaC03g11070D, BnaA01g27530D, BnaC04g50080D, BnaC04g08340D, BnaA03g39880D, BnaC09g19910D, BnaA06g39150D,
BnaCnng46510D, BnaC05g30840D, BnaA05g21670D, BnaC04g02340D, BnaCnng43190D, BnaA09g24470D, BnaC07g31840D, BnaA09g53210D, BnaA04g14760D, BnaA06g26170D, BnaA03g16000D, BnaA09g55790D, BnaA10g29670D, BnaA08g04220D, BnaC01g43180D, BnaCnng78650D, BnaA02g01230D, BnaA01g30380D, BnaA05g01160D, BnaA09g51560D, BnaC02g00730D, BnaA01g00230D, BnaA01g02050D, BnaC07g18710D, BnaC08g43510D,
BnaA02g33180D, BnaC07g21220D, BnaA08g02360D, BnaC02g22910D, BnaC04g00720D, BnaC02g01100D, BnaC06g02390D, BnaC04g55770D, BnaA09g08030D, BnaA09g50800D, BnaA06g33540D, BnaC04g56950D, BnaC07g35710D, BnaC07g08080D, BnaA04g25170D, BnaC07g34880D, BnaA03g32890D, BnaC08g06750D, BnaC09g50660D, BnaAnng29280D, BnaC03g58960D, BnaA09g52130D, BnaA09g14700D, BnaA06g34390D, BnaCnng02650D,
BnaA09g40960D, BnaA03g25910D, BnaAnng25830D, BnaA02g27520D, BnaCnng64440D, BnaA05g31940D, BnaA03g08370D, BnaA05g22600D, BnaCnng52970D, BnaAnng07660D, BnaA02g04740D, BNAA06G13440D, BnaC06g41660D, BnaC03g71440D, BnaCnng38100D, BnaCnng05750D, BnaC08g11390D, BnaA05g36560D, BnaC04g11910D, BnaA01g09510D, BnaC09g52320D, BnaA08g22870D, BnaCnng15360D, BnaC05g20810D, BnaA05g05570D,
BnaA05g32810D, BnaA08g15900D, BnaA01g18960D, BnaC07g42590D, BnaA06g26210D, BnaA02g28280D, BnaA05g29740D, BnaC03g64980D, BnaC02g48140D, BnaA08g09840D, BnaC06g00010D, BnaA03g47790D, BnaA09g07480D, BnaC02g41550D, BnaA10g11080D, BnaA08g28440D, BnaC07g11360D, BnaC06g28190D, BNAC01G35640D, BnaA07g05390D, BnaC08g13200D, BnaA01g32670D, BnaC03g32140D, BnaAnng31570D, BnaA05g36720D,
BnaC04g52010D, BnaC03g34850D, BnaA05g08850D, BnaC03g42030D, BnaA09g47450D, BnaCnng64540D, BNAC09G33700D, BnaC06g02320D, BnaA09g30480D, BnaA09g32720D, BnaC04g05350D, BnaC07g48930D, BnaA03g50360D, BnaA03g23580D, BnaA10g18330D, BnaA03g45320D, BnaC02g07540D, BnaC07g33440D, BnaC06g40830D, BnaA10g21530D, BnaC09g31950D, BnaC04g43460D, BnaCnng54120D, BNAC02G38260D, BnaCnng23770D,
BnaA06g31250D, BnaC01g34250D, BnaC07g31930D, BnaC02g10880D, BnaA03g16450D, BnaA06g20970D, BnaA08g23470D, BnaA09g06630D, BnaAnng07120D, BnaA05g00710D, BnaC05g11980D, BnaCnng28540D, BnaA05g01330D, BnaA09g30590D, BnaA02g08660D, BnaA01g34010D, BNAA06G00350D, BnaC09g13950D, BnaC02g01470D, BnaA05g24110D, BnaA07g09310D, BnaA08g22110D, BnaA04g15170D, BnaC08g17060D, BnaA02g04380D,
BnaC06g31270D, BnaA07g26850D, BnaA04g15640D, BnaC09g29790D, BnaC04g49930D, BnaC05g50720D, BnaC07g32640D, BnaC05g36740D, BnaA01g25060D, BnaA06g00860D, BnaC04g24800D, BnaA03g23150D, BnaA06g09620D, BnaC01g02540D, BnaA05g15470D, BnaC09g46290D, BnaC04g37700D, BnaC08g30910D, BnaA03g42890D, BnaA08g18290D, BnaC04g50150D, BnaA06g19000D, BnaAnng03380D, BnaC05g33090D, BnaA04g28680D,
BnaC08g12100D, BnaA03g34480D, BnaA05g33850D, BnaA03g55490D, BnaC06g33580D, BnaCnng02640D, BnaCnng56250D, BnaA01g08200D, BnaA02g04890D, BnaA02g03130D, BnaA02g28370D, BnaC07g30290D, BnaA01g06810D, BnaC03g35440D, BnaA07g27740D, BnaC04g01230D, BnaC09g04130D, BnaA10g20860D, BnaCnng03200D, BnaA06g12320D, BnaC07g48900D, BnaA07g09980D, BnaC05g51920D, BnaA10g10610D, BnaC03g17700D,
BnaA04g10120D, BnaA07g16880D, BnaA02g20090D, BnaA02g20890D, BnaAnng21200D, BnaA08g04210D, BnaC06g24660D, BnaA03g11260D, BnaA01g12820D, BnaAnng33230D, BnaC02g14190D, BnaA01g34630D, BnaA09g35910D, BnaC03g70000D, BnaA09g47040D, BnaC01g40700D, BnaA10g18010D, BnaA10g11220D, BnaA02g36130D, BnaA08g18430D, BnaC07g34360D, BnaC09g04320D, BnaC05g17170D, BnaA10g06760D, BnaC08g43730D,
BnaC03g34880D, BnaC05g45330D, BnaA04g27570D, BnaA03g11200D, BnaC08g16900D, BnaA09g04060D, BnaC04g23980D, BnaC02g34410D, BnaA06g03350D, BnaC03g10010D, BnaC06g31090D, BNAC08G35320D, BnaA08g15450D, BnaC03g70990D, BnaCnng15410D, BnaA07g11220D, BnaC06g34320D, BnaC05g02780D, BNAC05G35550D, BnaC03g72740D, BnaCnng20860D, BnaAnng27920D, BnaC09g49050D, BnaA07g10450D, BNACNNG50270D,
BnaC09g07610D, BnaA01g04120D, BnaCnng20990D, BnaA05g24350D, BNAC03G64890D, BnaC09g54450D, BnaC03g72500D, BnaA09g13310D, BnaC08g11500D, BNAA07G31800D, BnaA02g04200D, BnaC04g50400D, BNAC03G73690D, BnaA02g30570D, BnaCnng02660D, BnaA02g17300D, BNAC08G17670D, BnaC09g53530D, BnaA09g24990D, BnaA09g03420D, BnaA08g24990D, BnaA08g13610D, BnaA05g32380D, BnaC06g19200D, BnaA02g18880D,
BnaA07g29350D, BnaC06g03160D, BnaA07g18850D, BnaA09g08560D, BnaC01g06090D, BnaCnng65750D, BnaA09g11790D, BnaC09g50320D, BnaA09g08580D, BnaA06g30720D, BnaC04g35080D, BnaA03g24600D, BnaC07g29170D, BnaC02g08900D, BnaC05g36380D, BnaCnng78180D, BnaC01g01710D, BnaA08g22980D, BnaC05g25280D, BnaA03g11630D, BnaCnng50230D, BnaAnng11520D, BnaC02g00280D, BnaC03g41600D, BNAC04G52470D,
BnaC06g27650D, BnaA02g02830D, BnaA10g20300D, BnaA03g27000D, BnaC03g57380D, BnaC05g49290D, BnaA03g31610D, BnaA09g18800D, BnaC02g21570D, BnaA05g01100D, BnaC03g01840D, BNAA03G52250D, BnaA03g60430D, BNACNNG69290D, BnaCnng71700D, BnaC08g19340D, BnaC08g30530D, BnaA01g12280D, BnaC08g32200D, BnaC07g12320D, BnaCnng68330D, BnaC06g16270D, BnaA09g46130D, BnaA03g48990D, BnaC05g08340D,
BnaC09g04990D, BnaC01g27840D
